Pathway: Flagellar assembly - Marinitoga sp. 1137
KEGG pathway marn02040
Organism: Marinitoga sp. 1137 (Prokaryotes > Bacteria > Thermotogota > Marinitoga)
The steps and any description are KEGG's general ones. This genome's genes are matched to them by orthology.
Only part of this genome's gene assignments is listed here.
Class: Cellular Processes > Cell motility

[Genes]
* LN42_05420: flagellar basal body P-ring formation protein FlgA [K02386]
* LN42_08535: flagellar basal-body rod protein FlgB [K02387]
* LN42_08530: flagellar basal-body rod protein FlgC [K02388]
* LN42_10100: flagellar basal-body rod modification protein FlgD [K02389]
* LN42_05460: flagellar basal-body rod protein FlgF [K02391]
* flgG (LN42_05465): flagellar basal-body rod protein FlgG [K02392]
* LN42_05430: flagellar P-ring protein FlgI [K02394]
* LN42_09530: flagellar hook-associated protein 1 [K02396]
* LN42_09525: flagellar hook-associated protein 3 FlgL [K02397]
* flhA (LN42_04065): flagellar biosynthesis protein FlhA [K02400]
* LN42_04060: flagellar biosynthesis protein FlhB [K02401]
* LN42_04095: RNA polymerase sigma factor FliA [K02405]
* LN42_08140: flagellin [K02406]
* LN42_10645: flagellar hook-associated protein 2 [K02407]
* LN42_08525: flagellar hook-basal body complex protein FliE [K02408]
* LN42_05915: flagellar M-ring protein FliF [K02409]
* LN42_05920: flagellar motor switch protein FliG [K02410]
* LN42_05925: flagellar assembly protein FliH [K02411]
* fliI (LN42_05930): ATP synthase [K02412; EC 7.4.2.8]
* LN42_00675: flagellar protein FliJ [K02413]
* LN42_10130: flagellar protein FliL [K02415]
* LN42_10140: flagellar motor switch protein FliN [K02417]
* LN42_04040: flagellar protein FliO/FliZ [K02418]
* LN42_04045: flagellar biosynthesis protein FliP [K02419]
* LN42_04050: flagellar biosynthesis protein FliQ [K02420]
* LN42_04055: flagellar biosynthesis protein FliR [K02421]
* LN42_07660: flagellar secretion chaperone FliS [K02422]
* LN42_08915: RNA polymerase primary sigma factor [K03086]
* LN42_03585: RNA polymerase sigma-54 factor [K03092]
